Linear furanocoumarin biosynthesis

Organism: Oryza officinalis
Source: Plant Reactome R-OOF-1119353; GO: coumarin biosynthetic process (GO:0009805)

Inferred computationally, by protein orthology, from the curated rice pathway; names of forms and residue numbers follow that pathway's proteins.

Part of: Secondary metabolism

Steps:

(1) umbelliferone+dimethylallyl-PP->demethylsuberosin+diphosphate
umbelliferone + DMAPP → demethylsuberosin + PPi
Takes place in: cytosol
Enzyme or catalyst: Prenyltransferase, prenyltransferase activity (EC 2.5.1)
Where:
  DMAPP = prenyl diphosphate
  Prenyltransferase = any of Homologues of prenyltransferase (LOC_OS08G29910.1), Homologues of TRAF-type zinc finger family protein (LOC_OS12G08070.1), Homologues of prenyltransferase (LOC_OS03G09060.1)
  Homologues of prenyltransferase (LOC_OS08G29910.1) = any of OfLcomp39446_c0_seq3, OfLcomp235905_c0_seq1, OfLcomp39446_c0_seq2, OfLcomp39446_c0_seq1
  Homologues of TRAF-type zinc finger family protein (LOC_OS12G08070.1) = any of OfLcomp62464_c0_seq1, OfLcomp8932_c0_seq1
  Homologues of prenyltransferase (LOC_OS03G09060.1) = any of OfLcomp12181_c0_seq1, OfLcomp12181_c0_seq2, OfLcomp12181_c0_seq4, OfLcomp12181_c0_seq3

Participating genes (10): OfLcomp12181_c0_seq1, OfLcomp12181_c0_seq2, OfLcomp12181_c0_seq3, OfLcomp12181_c0_seq4, OfLcomp235905_c0_seq1, OfLcomp39446_c0_seq1, OfLcomp39446_c0_seq2, OfLcomp39446_c0_seq3, OfLcomp62464_c0_seq1, OfLcomp8932_c0_seq1